Organism: Rhodococcus maanshanensis. Proteins placed by automatic annotation (unreviewed entries).

Other members. Genes: SAMN05444583_101418 (A0A1H7GFS6), SAMN05444583_105244 (A0A1H7M4Y8)

Pathway: phospholipid metabolism (lipid metabolism) in Rhodococcus maanshanensis.
